Heme O biosynthesis in Geomonas silvestris

Class: Porphyrin-containing compound metabolism. Proteins placed by automatic annotation (unreviewed entries).

Sub-pathway: heme O from protoheme
Step 1 of 1: heme o synthase (EC 2.5.1.141). Genes: ctaB_1 (GMST_11630, A0A6V8MFR7), ctaB_2 (GMST_38860, A0A6V8MNJ8)
  heme b + (2E,6E)-farnesyl diphosphate + H2O = Fe(II)-heme o + diphosphate [RHEA:28070]
